Organism: Brassica rapa
Source: MapMan bin assignment (PLAZA 5.0)

Doa10 E3 ligase complex (14):
BraA08t35028Z, BraA05t22859Z, BraA01t00424Z, BraA01t02040Z, BraA08t33676Z, BraA06t24476Z, BraA03t15330Z, BraA03t12659Z, BraA09t41420Z, BraA05t22858Z, BraA01t00538Z, BraA01t00537Z, BraA01t03790Z, BraA05t22586Z

MapMan bin: Protein homeostasis > ubiquitin-proteasome system > N-degron pathways > Ac/N-degron pathway
Identifier: 19.2.1.1
Parent bin: Protein homeostasis > ubiquitin-proteasome system > N-degron pathways
Child terms with annotated genes: Protein homeostasis > ubiquitin-proteasome system > N-degron pathways > Ac/N-degron pathway > Doa10 E3 ubiquitin ligase complex (14)
